One subsystem of EMBL GEMs Photobacterium proteolyticum 13 12, a genome-scale metabolic model of Photobacterium proteolyticum 13 12: 31 reactions and 33 genes.
The model file names no subsystems; reactions are grouped by the subsystem or pathway that their identifiers have in BiGG, VMH, KEGG or MetaCyc, so a group may be only a fragment of its pathway.

1. L-alanyl-gamma-glutamate epimerase, EC 5.1.1.20
   L-alanine-D-glutamate ⇌ L-alanine-L-glutamate  (cytosol)
   Genes: WP_075768102.1

2. L-alanyl-gamma-L-glutamate peptidase, EC 3.4.13.18
   L-alanine-L-glutamate + H2O → L-Alanine + L-Glutamate  (cytosol)
   Genes: WP_075763780.1

3. Murein D,D-endopeptidase (murein3px4p) (periplasm)
   H2O + Two disacharide linked murein units, tripeptide crosslinked tetrapeptide (A2pm->D-ala) (middle of chain) → Two linked disacharide tetrapeptide and tripeptide murein units (uncrosslinked, middle of chain)  (periplasm)
   Genes: WP_075762530.1 or WP_075764209.1 or WP_075768083.1

4. Murein lytic transglycosylase (murein4p3p) (periplasm)
   Two linked disacharide tetrapeptide and tripeptide murein units (uncrosslinked, middle of chain) → N-Acetyl-D-glucosamine(anhydrous)N-Acetylmuramyl-tripeptide + N-Acetyl-D-glucosamine(anhydrous)N-Acetylmuramyl-tetrapeptide  (periplasm)
   Genes: WP_075762491.1 or WP_075762689.1 or WP_075763157.1 or WP_075765031.1 or WP_075768329.1 or WP_083651789.1

5. N-Acetyl-D-glucosamine(anhydrous)N-Acetylmuramyl-tripeptide amidase (periplasm)
   N-Acetyl-D-glucosamine(anhydrous)N-Acetylmuramyl-tripeptide + H2O → L-alanine-D-glutamate-meso-2,6-diaminoheptanedioate + N-Acetyl-D-glucosamine(anhydrous)N-Acetylmuramic acid  (periplasm)
   Genes: WP_075767854.1

6. Tripeptide (LalaDgluMdap) transport via ABC system (periplasm)
   ATP [cytosol] + H2O [cytosol] + L-alanine-D-glutamate-meso-2,6-diaminoheptanedioate [periplasm] → L-alanine-D-glutamate-meso-2,6-diaminoheptanedioate [cytosol] + ADP [cytosol] + H+ [cytosol] + Phosphate [cytosol]
   Genes: WP_075764752.1 and WP_075764754.1 and WP_075764757.1 and WP_075764924.1 and WP_075767347.1

7. UDP-N-acetylmuramate:L-alanyl-gamma-D-glutamyl-meso-diaminopimelate ligase
   L-alanine-D-glutamate-meso-2,6-diaminoheptanedioate + ATP + UDP-N-acetylmuramate → ADP + H+ + Phosphate + UDP-N-acetylmuramoyl-L-alanyl-D-gamma-glutamyl-meso-2,6-diaminopimelate  (cytosol)
   Genes: WP_075763591.1

8. GlcNAc-anhMurNAc transport in via proton symport (periplasm)
   N-Acetyl-D-glucosamine(anhydrous)N-Acetylmuramic acid [periplasm] + H+ [periplasm] → N-Acetyl-D-glucosamine(anhydrous)N-Acetylmuramic acid [cytosol] + H+ [cytosol]
   Genes: WP_075763736.1

9. N-Acetyl-D-glucosamine(anhydrous)N-Acetylmuramyl beta -1,4-N-acetylglucosaminidase
   N-Acetyl-D-glucosamine(anhydrous)N-Acetylmuramic acid + H2O → N-Acetyl-D-glucosamine + 1,6-anhydrous-N-Acetylmuramate  (cytosol)
   Genes: WP_075767567.1 or WP_083651977.1

10. N-acetylglucosamine kinase, EC 2.7.1.59
   N-Acetyl-D-glucosamine + ATP → N-Acetyl-D-glucosamine 6-phosphate + ADP + H+  (cytosol)
   Genes: WP_075768139.1

11. 1,6-anhydrous-N-Acetylmuramate kinase
   1,6-anhydrous-N-Acetylmuramate + ATP + H2O → N-acetylmuramate 6-phosphate + ADP + H+  (cytosol)
   Genes: WP_075765603.1

12. GlcNAc-anhMurNAc tripeptide transport in via proton symport (periplasm)
   N-Acetyl-D-glucosamine(anhydrous)N-Acetylmuramyl-tripeptide [periplasm] + H+ [periplasm] → N-Acetyl-D-glucosamine(anhydrous)N-Acetylmuramyl-tripeptide [cytosol] + H+ [cytosol]
   Genes: WP_075763736.1

13. N-Acetyl-D-glucosamine(anhydrous)N-Acetylmuramyl-tripeptide amidase
   N-Acetyl-D-glucosamine(anhydrous)N-Acetylmuramyl-tripeptide + H2O → L-alanine-D-glutamate-meso-2,6-diaminoheptanedioate + N-Acetyl-D-glucosamine(anhydrous)N-Acetylmuramic acid  (cytosol)
   Genes: WP_075762344.1

14. N-Acetyl-D-glucosamine(anhydrous)N-Acetylmuramyl-tripeptide beta -1,4-N-acetylglucosaminidase
   N-Acetyl-D-glucosamine(anhydrous)N-Acetylmuramyl-tripeptide + H2O → N-Acetyl-D-glucosamine + 1,6-anhydrous-N-Acetylmuramyl-tripeptide  (cytosol)
   Genes: WP_075767567.1 or WP_083651977.1

15. Anhydrous-N-Acetylmuramyl-tripeptide amidase
   1,6-anhydrous-N-Acetylmuramyl-tripeptide + H2O → L-alanine-D-glutamate-meso-2,6-diaminoheptanedioate + 1,6-anhydrous-N-Acetylmuramate  (cytosol)
   Genes: WP_075762344.1

16. N-Acetyl-D-glucosamine(anhydrous)N-Acetylmuramyl-tetrapeptide amidase (periplasm)
   N-Acetyl-D-glucosamine(anhydrous)N-Acetylmuramyl-tetrapeptide + H2O → L-alanine-D-glutamate-meso-2,6-diaminoheptanedioate-D-alanine + N-Acetyl-D-glucosamine(anhydrous)N-Acetylmuramic acid  (periplasm)
   Genes: WP_075767854.1

17. Tetrapeptide (LalaDgluMdapDala) transport via ABC system (periplasm)
   ATP [cytosol] + H2O [cytosol] + L-alanine-D-glutamate-meso-2,6-diaminoheptanedioate-D-alanine [periplasm] → L-alanine-D-glutamate-meso-2,6-diaminoheptanedioate-D-alanine [cytosol] + ADP [cytosol] + H+ [cytosol] + Phosphate [cytosol]
   Genes: WP_075764752.1 and WP_075764754.1 and WP_075764757.1 and WP_075764759.1 and WP_075764924.1

18. UDP-N-acetylmuramate:L-alanyl-gamma-D-glutamyl-meso-diaminopimelate-D-alanine ligase
   L-alanine-D-glutamate-meso-2,6-diaminoheptanedioate-D-alanine + ATP + UDP-N-acetylmuramate → ADP + H+ + Phosphate + UDP-N-acetylmuramoyl-L-alanyl-D-gamma-glutamyl-meso-2,6-diaminopimelate-D-alanine  (cytosol)
   Genes: WP_075763591.1

19. UDP-N-acetylmuramoyl-L-alanyl-D-gamma-glutamyl-meso-2,6-diaminopimelate-D-alanine L,D-carboxypeptidase
   H2O + UDP-N-acetylmuramoyl-L-alanyl-D-gamma-glutamyl-meso-2,6-diaminopimelate-D-alanine → D-Alanine + UDP-N-acetylmuramoyl-L-alanyl-D-gamma-glutamyl-meso-2,6-diaminopimelate  (cytosol)

20. GlcNAc-anhMurNAc tetrapeptide transport in via proton symport (periplasm)
   N-Acetyl-D-glucosamine(anhydrous)N-Acetylmuramyl-tetrapeptide [periplasm] + H+ [periplasm] → N-Acetyl-D-glucosamine(anhydrous)N-Acetylmuramyl-tetrapeptide [cytosol] + H+ [cytosol]
   Genes: WP_075763736.1

21. N-Acetyl-D-glucosamine(anhydrous)N-Acetylmuramyl-tetrapeptide amidase
   N-Acetyl-D-glucosamine(anhydrous)N-Acetylmuramyl-tetrapeptide + H2O → L-alanine-D-glutamate-meso-2,6-diaminoheptanedioate-D-alanine + N-Acetyl-D-glucosamine(anhydrous)N-Acetylmuramic acid  (cytosol)
   Genes: WP_075762344.1

22. N-Acetyl-D-glucosamine(anhydrous)N-Acetylmuramyl-tetrapeptide beta -1,4-N-acetylglucosaminidase
   N-Acetyl-D-glucosamine(anhydrous)N-Acetylmuramyl-tetrapeptide + H2O → N-Acetyl-D-glucosamine + 1,6-anhydrous-N-Acetylmuramyl-tetrapeptide  (cytosol)
   Genes: WP_075767567.1 or WP_083651977.1

23. Anhydrous-N-Acetylmuramyl-tetrapeptide amidase
   1,6-anhydrous-N-Acetylmuramyl-tetrapeptide + H2O → L-alanine-D-glutamate-meso-2,6-diaminoheptanedioate-D-alanine + 1,6-anhydrous-N-Acetylmuramate  (cytosol)
   Genes: WP_075762344.1

24. Murein D,D-endopeptidase (murein5px4p) (periplasm)
   H2O + Two disacharide linked murein units, pentapeptide crosslinked tetrapeptide (A2pm->D-ala) (middle of chain) → Two linked disacharide pentapeptide and tetrapeptide murein units (uncrosslinked, middle of chain)  (periplasm)
   Genes: WP_075762530.1 or WP_075764209.1 or WP_075768083.1

25. Murein D,D-endopeptidase (murein4px4px4p) (periplasm)
   H2O + Three disacharide linked murein units (tetrapeptide crosslinked tetrapeptide (A2pm->D-ala) & tetrapeptide corsslinked tetrapeptide (A2pm->D-ala)) (middle of chain) → Three disacharide linked murein units (tetrapeptide crosslinked tetrapeptide (A2pm->D-ala), one uncrosslinked tetrapaptide) (middle of chain)  (periplasm)
   Genes: WP_075762530.1 or WP_075764209.1 or WP_075768083.1

26. Murein lytic transglycosylase (murein4px4p4p) (periplasm)
   Three disacharide linked murein units (tetrapeptide crosslinked tetrapeptide (A2pm->D-ala), one uncrosslinked tetrapaptide) (middle of chain) → N-Acetyl-D-glucosamine(anhydrous)N-Acetylmuramyl-tetrapeptide + Two disacharide linked murein units, tetrapeptide corsslinked tetrapeptide (A2pm->D-ala) (middle of chain)  (periplasm)
   Genes: WP_075762491.1 or WP_075762689.1 or WP_075763157.1 or WP_075765031.1 or WP_075768329.1 or WP_083651789.1

27. Murein D,D-endopeptidase (murein4px4p) (periplasm)
   H2O + Two disacharide linked murein units, tetrapeptide corsslinked tetrapeptide (A2pm->D-ala) (middle of chain) → Two linked disacharide tetrapeptide murein units (uncrosslinked, middle of chain)  (periplasm)
   Genes: WP_075762530.1 or WP_075764209.1 or WP_075768083.1

28. Murein lytic transglycosylase (murein4p4p) (periplasm)
   Two linked disacharide tetrapeptide murein units (uncrosslinked, middle of chain) → 2 N-Acetyl-D-glucosamine(anhydrous)N-Acetylmuramyl-tetrapeptide  (periplasm)
   Genes: WP_075762491.1 or WP_075762689.1 or WP_075763157.1 or WP_075765031.1 or WP_075768329.1 or WP_083651789.1

29. Murein L,D-endopeptidase (murein3px3p) (periplasm)
   H2O + Two disacharide linked murein units, tripeptide crosslinked tripeptide (A2pm->A2pm) (middle of chain) → Two linked disacharide tripeptide murein units (uncrosslinked, middle of chain)  (periplasm)
   Genes: WP_075761748.1 or WP_075761831.1 or WP_075762494.1 or WP_075763000.1 or WP_075763074.1 or WP_075764888.1 or WP_075764999.1 or WP_075768308.1

30. Murein lytic transglycosylase (murein3p3p) (periplasm)
   Two linked disacharide tripeptide murein units (uncrosslinked, middle of chain) → 2 N-Acetyl-D-glucosamine(anhydrous)N-Acetylmuramyl-tripeptide  (periplasm)
   Genes: WP_075762491.1 or WP_075762689.1 or WP_075763157.1 or WP_075765031.1 or WP_075768329.1 or WP_083651789.1

31. Murein L,D-endopeptidase (murein5px3p) (periplasm)
   H2O + Two disacharide linked murein units, pentapeptide corsslinked tripeptide (A2pm->A2pm) (middle of chain) → Two linked disacharide pentapeptide and tripeptide murein units (uncrosslinked, middle of chain)  (periplasm)
   Genes: WP_075761748.1 or WP_075761831.1 or WP_075762494.1 or WP_075763000.1 or WP_075763074.1 or WP_075764888.1 or WP_075764999.1 or WP_075768308.1

Subsystem: Murein Recycling